Organism: Phytomonospora endophytica. Proteins placed by automatic annotation (unreviewed entries).

Sub-pathway: sn-glycerol 3-phosphate from glycerol
Step 1 of 1: glycerol kinase (EC 2.7.1.30). Genes: glpK (HNR73_000859, A0A841FHG6)
  glycerol + ATP = sn-glycerol 3-phosphate + ADP + H(+) [RHEA:21644]

Pathway: glycerol degradation via glycerol kinase pathway (polyol metabolism) in Phytomonospora endophytica.
